One subsystem of Path2Models BMID000000141580, a genome-scale metabolic model of Debaryomyces hansenii (strain ATCC 36239 / CBS 767 / JCM 1990 / NBRC 0083 / IGC 2968): 1 reaction and 3 genes.
The model assigns no subsystems; reactions are grouped by the KEGG pathway of their KEGG reaction, so a group may be only a fragment of its pathway. Arrows are two-way because the pipeline did not curate directions.

1. Aldehyde:NAD+ oxidoreductase, EC 1.2.1.3
   H2O + perillyl aldehyde + NAD(+) ⇌ 2 H(+) + NADH(2-) + perillate  (intracellular)
   Genes: DEHA2C01562g or DEHA2F00792g or ALD5 [DEHA2G03740g]

Subsystem: Limonene and pinene degradation